Organism: Neolamprologus brichardi. Proteins placed by automatic annotation (unreviewed entries).

Sub-pathway: pyruvate from L-alanine
Step 1 of 1: alanine transaminase (EC 2.6.1.2). Genes: ENSNBRG00000002543.1 (A0A3Q4G4P1), ENSNBRG00000005036.1 (A0A3Q4GC21), ENSNBRG00000012446.1 (A0A3Q4H3I5), ENSNBRG00000005173.1 (A0A3Q4MCB1), ENSNBRG00000007690.1 (A0A3Q4MGV9)
  L-alanine + 2-oxoglutarate = pyruvate + L-glutamate [RHEA:19453]

Pathway: L-alanine degradation via transaminase pathway (amino-acid degradation) in Neolamprologus brichardi.
